GMP biosynthesis in Alloprevotella tannerae ATCC 51259

Class: Purine metabolism. Proteins placed by automatic annotation (unreviewed entries).

Sub-pathway: GMP from XMP (L-Gln route)
Step 1 of 1: GMP synthase (glutamine-hydrolyzing) (EC 6.3.5.2). Genes: guaA (GCWU000325_01714, C9LHP8)
  XMP + L-glutamine + ATP + H2O = GMP + L-glutamate + AMP + diphosphate + 2 H(+) [RHEA:11680]
